Trehalose biosynthesis in Halanaerobium kushneri

Class: Glycan biosynthesis. Proteins placed by automatic annotation (unreviewed entries).

Member: trehalose-phosphatase (EC 3.1.3.12). Genes: SAMN05421834_11069 (A0A1N6WUI3)
  alpha,alpha-trehalose 6-phosphate + H2O = alpha,alpha-trehalose + phosphate [RHEA:23420]
